Styrene degradation - Mitsuaria sp. 7
KEGG pathway miu00643
Organism: Mitsuaria sp. 7 (Prokaryotes > Bacteria > Betaproteobacteria > Roseateles)
Projected from a reference pathway through KEGG orthologs, so not all of it need apply to this organism.
Class: Metabolism > Xenobiotics biodegradation and metabolism

[Reactions]
Homogentisate => 4-Maleylacetoacetate. Homogentisate + Oxygen <=> 4-Maleylacetoacetate (R02519, EC 1.13.11.5). Catalysed by homogentisate 1,2-dioxygenase: ABE85_00295.
4-Maleylacetoacetate <=> 4-Fumarylacetoacetate (R03181, EC 5.2.1.2). Catalysed by maleylacetoacetate isomerase: ABE85_00155.
4-Fumarylacetoacetate => Fumarate + Acetoacetate. Acetoacetate + Fumarate <=> 4-Fumarylacetoacetate + H2O (R01364, EC 3.7.1.2). Catalysed by fumarylacetoacetase: ABE85_00290.
Phenylacetonitrile => Phenylacetic acid. Phenylacetonitrile + 2 H2O <=> Phenylacetic acid + Ammonia (R07855, EC 3.5.5.1). Catalysed by nitrilase: ABE85_05105.
